Organism: Gordonia araii NBRC 100433. Proteins placed by automatic annotation (unreviewed entries).

Other members. Genes: aftA (GOARA_048_00240, G7H1U7)

Pathway: cell wall polysaccharide biosynthesis (cell wall biogenesis) in Gordonia araii NBRC 100433.
